Arginine biosynthesis - Rhizobium grahamii
KEGG pathway rgr00220
Organism: Rhizobium grahamii (Prokaryotes > Bacteria > Alphaproteobacteria > Rhizobium)
Derived from the reference map by orthology, which does not show that the pathway is active here.
Class: Metabolism > Amino acid metabolism

## Ornithine biosynthesis, glutamate => ornithine (module M00028, complete in this genome)
1) L-Glutamate => N-Acetyl-L-glutamate. Acetyl-CoA + L-Glutamate <=> CoA + N-Acetyl-L-glutamate (R00259, EC 2.3.1.1). Catalysed by glutamate N-acetyltransferase / amino-acid N-acetyltransferase: argJ (FZ934_14735).
2) N-Acetyl-L-glutamate => N-Acetyl-L-glutamate 5-phosphate. ATP + N-Acetyl-L-glutamate <=> ADP + N-Acetyl-L-glutamate 5-phosphate (R02649, EC 2.7.2.8). Catalysed by acetylglutamate kinase: argB (FZ934_18645).
3) N-Acetyl-L-glutamate 5-phosphate => N-Acetyl-L-glutamate 5-semialdehyde. N-Acetyl-L-glutamate 5-semialdehyde + Orthophosphate + NADP+ <=> N-Acetyl-L-glutamate 5-phosphate + NADPH + H+ (R03443, EC 1.2.1.38). Catalysed by N-acetyl-gamma-glutamyl-phosphate reductase: argC (FZ934_04745).
4) N-Acetyl-L-glutamate 5-semialdehyde => N-Acetylornithine. N-Acetylornithine + 2-Oxoglutarate <=> N-Acetyl-L-glutamate 5-semialdehyde + L-Glutamate (R02283, EC 2.6.1.11). Catalysed by acetylornithine/N-succinyldiaminopimelate aminotransferase: FZ934_18975.
5) N-Acetylornithine <=> L-Ornithine. N-Acetylornithine + L-Glutamate <=> L-Ornithine + N-Acetyl-L-glutamate (R02282, EC 2.3.1.35). Catalysed by glutamate N-acetyltransferase / amino-acid N-acetyltransferase: argJ.

## Arginine biosynthesis, ornithine => arginine (module M00844, complete in this genome)
1) Carbamoyl phosphate + L-Ornithine => L-Citrulline. Carbamoyl phosphate + L-Ornithine <=> Orthophosphate + L-Citrulline (R01398, EC 2.1.3.3). Catalysed by ornithine carbamoyltransferase: FZ934_02190, argF (FZ934_18980).
2) L-Citrulline + L-Aspartate => N-(L-Arginino)succinate. ATP + L-Citrulline + L-Aspartate <=> AMP + Diphosphate + N-(L-Arginino)succinate (R01954, EC 6.3.4.5). Catalysed by argininosuccinate synthase: FZ934_15290.
3) N-(L-Arginino)succinate => L-Arginine + Fumarate. N-(L-Arginino)succinate <=> Fumarate + L-Arginine (R01086, EC 4.3.2.1). Catalysed by argininosuccinate lyase: argH (FZ934_14890).

## Ornithine-ammonia cycle (module M00978, partly present)
1) Ammonia => L-Glutamine. ATP + L-Glutamate + Ammonia <=> ADP + Orthophosphate + L-Glutamine (R00253, EC 6.3.1.2). Catalysed by glutamine synthetase: FZ934_00785, FZ934_03265, glnA (FZ934_07465), FZ934_09405, FZ934_25195.
2) L-Glutamine => Carbamoyl phosphate. 2 ATP + L-Glutamine + HCO3- + H2O <=> 2 ADP + Orthophosphate + L-Glutamate + Carbamoyl phosphate (R00575, EC 6.3.5.5). Catalysed by carbamoyl-phosphate synthase small subunit: carA (FZ934_10055).
3) Carbamoyl phosphate => L-Citrulline. Reaction R01398 (FZ934_02190, argF), as in step 1 of module M00844.
4) L-Citrulline => N-(L-Arginino)succinate. Reaction R01954 (FZ934_15290), as in step 2 of module M00844.
5) N-(L-Arginino)succinate => L-Arginine. Reaction R01086 (argH), as in step 3 of module M00844.
6) L-Arginine => CO2 + Ammonia. Reaction R13308. No gene is listed for this step.

## Further reactions
L-Arginine => L-Ornithine + Urea. L-Arginine + H2O <=> L-Ornithine + Urea (R00551, EC 3.5.3.1). Catalysed by arginase: rocF (FZ934_14380).
Ammonia <=> Carbamoyl phosphate. ATP + Ammonia + HCO3- <=> ADP + Carbamoyl phosphate + H2O (R00150, EC 2.7.2.2). Catalysed by carbamate kinase: arcC (FZ934_02195).
L-Arginine <=> L-Citrulline. L-Arginine + H2O <=> L-Citrulline + Ammonia (R00552, EC 3.5.3.6). Catalysed by arginine deiminase: arcA (FZ934_02185).
L-Glutamine => Ammonia. L-Glutamine + H2O <=> L-Glutamate + Ammonia (R00256, EC 3.5.1.2, 6.3.5.5). Catalysed by glutaminase: FZ934_07260; carbamoyl-phosphate synthase small subunit: carA; phosphoribosylformylglycinamidine synthase subunit PurQ / glutaminase: purQ (FZ934_07190).
Urea-1-carboxylate => CO2. Urea-1-carboxylate + H2O <=> 2 CO2 + 2 Ammonia (R00005, EC 3.5.1.54). Catalysed by allophanate hydrolase: atzF (FZ934_06685).
Urea => Ammonia + HCO3-. Urea + 2 H2O <=> HCO3- + 2 Ammonia (R13420, EC 3.5.1.5). Catalysed by urease subunit alpha: ureC (FZ934_11390); urease subunit beta: FZ934_11405; urease subunit gamma: FZ934_11415.
2-Oxoglutarate => L-Glutamate. L-Aspartate + 2-Oxoglutarate <=> Oxaloacetate + L-Glutamate (R00355, EC 2.6.1.1). Catalysed by aspartate aminotransferase: FZ934_10175, FZ934_24255.

## Compounds on the reference map, across all species
CO2; Ammonia; L-Glutamate; 2-Oxoglutarate; L-Aspartate; L-Arginine; L-Glutamine; L-Ornithine; Urea; Fumarate; Carbamoyl phosphate; HCO3-; L-Citrulline; N-Acetylornithine; N-Acetyl-L-glutamate; Urea-1-carboxylate; N-Acetyl-L-glutamate 5-semialdehyde; N-(L-Arginino)succinate; N-Acetyl-L-glutamate 5-phosphate; N-Acetyl-L-citrulline; LysW-L-glutamate; LysW-L-glutamyl 5-phosphate; LysW-L-glutamate 5-semialdehyde; LysW-L-ornithine

## Modules complete in this genome
Ornithine biosynthesis, glutamate => ornithine (M00028)
Arginine biosynthesis, ornithine => arginine (M00844)

## Related pathways
Citrate cycle (TCA cycle); Pyrimidine metabolism; Alanine, aspartate and glutamate metabolism; Arginine and proline metabolism; D-Amino acid metabolism; Nitrogen metabolism
